Aminobenzoate degradation - Enterococcus casseliflavus
KEGG pathway ecas00627
Organism: Enterococcus casseliflavus (Prokaryotes > Bacteria > Bacilli > Enterococcus)
Projected from a reference pathway through KEGG orthologs, so not all of it need apply to this organism.
Class: Metabolism > Xenobiotics biodegradation and metabolism

## Reactions
Benzoyl phosphate => Benzoate. Benzoyl phosphate + H2O <=> Benzoate + Orthophosphate (R01421, EC 3.6.1.7). Catalysed by acylphosphatase: ECBG_01879.
Benzamide => Benzoate. Benzamide + H2O <=> Benzoate + Ammonia (R05590, EC 3.5.1.4). Catalysed by amidase: ECBG_02729.
